Myo-inositol degradation into D-glucuronate in Drosophila guanche

Class: Polyol metabolism. Proteins placed by automatic annotation (unreviewed entries).

Sub-pathway: D-glucuronate from myo-inositol
Step 1 of 1: inositol oxygenase (EC 1.13.99.1). Genes: DGUA_6G006771 (A0A3B0J3M0)
  myo-inositol + O2 = D-glucuronate + H2O + H(+) [RHEA:23696]
